Organism: Paenibacillus tianmuensis. Proteins placed by automatic annotation (unreviewed entries).

Sub-pathway: L-homoserine from L-aspartate
Step 1 of 3: aspartate kinase (EC 2.7.2.4). Genes: SAMN04487970_100132 (A0A1G4P497), SAMN04487970_1006149 (A0A1G4QCH2)
  L-aspartate + ATP = 4-phospho-L-aspartate + ADP [RHEA:23776]
Step 2 of 3: aspartate-semialdehyde dehydrogenase (EC 1.2.1.11). Genes: asd (SAMN04487970_1006150, A0A1G4QD60)
  L-aspartate 4-semialdehyde + phosphate + NADP(+) = 4-phospho-L-aspartate + NADPH + H(+) [RHEA:24284]
Step 3 of 3: homoserine dehydrogenase (EC 1.1.1.3). Genes: SAMN04487970_100837 (A0A1G4QPT9)
  L-homoserine + NADP(+) = L-aspartate 4-semialdehyde + NADPH + H(+) [RHEA:15761]

Sub-pathway: L-methionine from L-homocysteine (MetE route)
Step 1 of 1: 5-methyltetrahydropteroyltriglutamate--homocysteine S-methyltransferase (EC 2.1.1.14). Genes: metE (SAMN04487970_1004110, A0A1G4PW64)
  5-methyltetrahydropteroyltri-L-glutamate + L-homocysteine = tetrahydropteroyltri-L-glutamate + L-methionine [RHEA:21196]

Sub-pathway: L-methionine from L-homocysteine (MetH route)
Step 1 of 1: methionine synthase (EC 2.1.1.13). Genes: SAMN04487970_101915 (A0A1G4RTM0)
  (6S)-5-methyl-5,6,7,8-tetrahydrofolate + L-homocysteine = (6S)-5,6,7,8-tetrahydrofolate + L-methionine [RHEA:11172]

Sub-pathway: O-acetyl-L-homoserine from L-homoserine
Step 1 of 1: homoserine O-acetyltransferase (EC 2.3.1.31). Genes: metAA (SAMN04487970_101290, A0A1G4R6Z2)
  L-homoserine + acetyl-CoA = O-acetyl-L-homoserine + CoA [RHEA:13701]

Not placed at a step:
Other members. Genes: SAMN04487970_10739 (A0A1G4TYN6)

Pathway: L-methionine biosynthesis via de novo pathway (amino-acid biosynthesis) in Paenibacillus tianmuensis.
